Organism: Aquimonas voraii. Proteins placed by automatic annotation (unreviewed entries).

Sub-pathway: N-formimidoyl-L-glutamate from L-histidine
Step 1 of 3: histidine ammonia-lyase (EC 4.3.1.3). Genes: hutH (SAMN04488509_101120, A0A1G6RX31)
  L-histidine = trans-urocanate + NH4(+) [RHEA:21232]
Step 2 of 3: urocanate hydratase (EC 4.2.1.49). Genes: hutU (SAMN04488509_101121, A0A1G6RV44)
  4-imidazolone-5-propanoate = trans-urocanate + H2O [RHEA:13101]
Step 3 of 3: imidazolonepropionase (EC 3.5.2.7). Genes: hutI (SAMN04488509_102195, A0A1G6U6X8)
  4-imidazolone-5-propanoate + H2O = N-formimidoyl-L-glutamate [RHEA:23660]

Pathway: L-histidine degradation into L-glutamate (amino-acid degradation) in Aquimonas voraii.
